Pseudomonas sp. X4
==================

Carbohydrate-active enzymes of this genome, by CAZy family (locus or protein name [GenBank protein]).
Taxonomy ID: 3231526
Lineage: cellular organisms; Bacteria; Pseudomonadati; Pseudomonadota; Gammaproteobacteria; Pseudomonadales; Pseudomonadaceae; Pseudomonas; unclassified Pseudomonas
Glycoside Hydrolases (GH) in 30 proteins; GlycosylTransferases (GT) in 46 proteins; Polysaccharide Lyases (PL) in 3 proteins; Carbohydrate Esterases (CE) in 2 proteins; Auxiliary Activitys (AA) in 1 proteins; Carbohydrate-Binding Modules (CBM) in 8 proteins

GH3
  ABX298_18845 (NagZ) [XDA19456.1]
  ABX298_05200 (BglX) [XDA17837.1]
GH5
  ABX298_16890 [XDA19449.1]
GH8
  ABX298_26255 (BcsZ) [XDA16787.1]
GH13
  ABX298_00825 [XDA17004.1]
  ABX298_22895 (TreS) [XDA16154.1]
  ABX298_00855 (TreS) [XDA17010.1]
  ABX298_00860 [XDA17011.1]
GH15
  ABX298_00765 [XDA16992.1]
GH17
  ABX298_17160 [XDA15073.1]
GH17+GT2
  ABX298_16415 [XDA14933.1]
GH23
  ABX298_19555 [XDA15515.1]
  ABX298_15935 (MltF) [XDA14843.1]
  ABX298_18775 [XDA15372.1]
  ABX298_24525 [XDA16467.1]
GH23+CBM50+CBM50
  ABX298_01640 [XDA17163.1]
GH50
  ABX298_04545 [XDA17710.1]
GH73
  ABX298_02805 (FlgJ) [XDA17382.1]
GH77
  ABX298_00820 (MalQ) [XDA17003.1]
GH102
  ABX298_08280 [XDA18412.1]
GH103
  ABX298_07445 (MltB) [XDA18253.1]
  ABX298_07410 [XDA18246.1]
GH104
  ABX298_21150 [XDA15818.1]
GH148
  ABX298_23175 [XDA16208.1]
GH186
  ABX298_08550 [XDA18462.1]
GHnc
  ABX298_18055 (MltG) [XDA15243.1]
  ABX298_07440 [XDA18252.1]
GT2
  ABX298_26265 (BcsA) [XDA16789.1]
  ABX298_23585 [XDA16286.1]
  ABX298_23200 [XDA16213.1]
  ABX298_05970 [XDA17981.1]
  ABX298_17470 [XDA15134.1]
  ABX298_23215 [XDA16216.1]
  ABX298_08545 (MdoH) [XDA18461.1]
  ABX298_22920 [XDA16159.1]
  ABX298_23190 [XDA16211.1]
  ABX298_02785 [XDA17378.1]
GT2+GT2+GTnc
  ABX298_02790 [XDA17379.1]
GT2+GT4
  ABX298_02755 [XDA17372.1]
GT4
  ABX298_23210 [XDA16215.1]
  ABX298_08100 [XDA18377.1]
  ABX298_12345 [XDA19186.1]
  ABX298_14865 [XDA14638.1]
  ABX298_17395 [XDA15119.1]
  ABX298_17405 [XDA15121.1]
  ABX298_05390 [XDA17874.1]
  ABX298_08125 [XDA18382.1]
  ABX298_18740 [XDA15366.1]
GT5
  ABX298_00810 (GlgA) [XDA17001.1]
GT9
  ABX298_12335 (WaaF) [XDA19184.1]
  ABX298_12340 (WaaC) [XDA19185.1]
GT19
  ABX298_16530 (LpxB) [XDA14956.1]
GT26
  ABX298_23220 [XDA16217.1]
GT28
  ABX298_05725 (MurG) [XDA17941.1]
GT30
  ABX298_08050 (WaaA) [XDA18367.1]
GT35
  ABX298_08630 [XDA18477.1]
GT51
  ABX298_06620 (MrcB) [XDA18102.1]
  ABX298_09030 (MtgA) [XDA18554.1]
  ABX298_08915 [XDA18531.1]
  ABX298_13595 (PbpC) [XDA14404.1]
GT104
  ABX298_17715 (EarP) [XDA15182.1]
GT119
  ABX298_05730 (FtsW) [XDA19381.1]
  ABX298_07450 (RodA) [XDA19399.1]
GT121
  ABX298_08090 [XDA18375.1]
  ABX298_17465 [XDA15133.1]
GTnc
  ABX298_02545 [XDA17334.1]
  ABX298_02540 [XDA17333.1]
  ABX298_22565 (NrfB) [XDA16092.1]
  ABX298_08110 [XDA18379.1]
  ABX298_08105 [XDA18378.1]
PL5
  ABX298_06000 [XDA17986.1]
PL7
  ABX298_21130 [XDA15814.1]
  ABX298_00395 [XDA16923.1]
CE4
  ABX298_02285 (PuuE) [XDA17285.1]
CE11
  ABX298_05695 (LpxC) [XDA17935.1]
AA10+CBM73
  ABX298_08860 (GbpA) [XDA18521.1]
CBM48+GH13
  ABX298_00835 (GlgX) [XDA17006.1]
  ABX298_00815 (TreZ) [XDA17002.1]
  ABX298_00850 (GlgB) [XDA17009.1]
CBM50
  ABX298_16615 [XDA14972.1]
  ABX298_11865 (LysM) [XDA19095.1]
  ABX298_07895 [XDA18336.1]